Organism: Beta vulgaris subsp. vulgaris
Source: MapMan bin assignment (MapMan store resource 534)

Susceptibility factor (1):
bv1_012870_icuy

Resistance factor (1):
bv_006690_odwx

MapMan bin: External stimuli response > virus > virus infection
Identifier: 26.11.3
Parent bin: External stimuli response > virus
Child terms with annotated genes: External stimuli response > virus > virus infection > susceptibility factor (EXA1) (1); External stimuli response > virus > virus infection > resistance factor (BTR1) (1)
